Ccdc63
Organism: Mus musculus (translated from human by orthology)
Evidence: text mining, prediction, high-throughput screens or automatic expansion of pathway diagrams; not curated as such by hand
Identifier: D3YVN4

Text-mined or predicted regulation:
Transcription factors without a cited paper, each regulates transcription of Ccdc63: Ctcf, E2f1, Egr1, Fos, Foxa1, Gata2, Gata3, Stat1, Tfap2c [PAZAR, DoRothEA confidence D]